Pathway: Benzoate degradation - Aliiglaciecola sp. LCG003
KEGG pathway alii00362
Organism: Aliiglaciecola sp. LCG003 (Prokaryotes > Bacteria > other Gammaproteobacteria > Aliiglaciecola)
Derived from the reference map by orthology, which does not show that the pathway is active here.
Class: Metabolism > Xenobiotics biodegradation and metabolism

## Reactions
- Cyclohexane-1-carboxylate => trans-4-Hydroxycyclohexanecarboxylate. Cyclohexane-1-carboxylate + 2 Reduced ferredoxin + Oxygen + 2 H+ <=> trans-4-Hydroxycyclohexanecarboxylate + 2 Oxidized ferredoxin + H2O (R13327, EC 1.14.15.40). Catalysed by ferredoxin, 2Fe-2S: fdx (QR722_05560).
- 3-Oxoadipyl-CoA => Succinyl-CoA + Acetyl-CoA. Succinyl-CoA + Acetyl-CoA <=> CoA + 3-Oxoadipyl-CoA (R00829, EC 2.3.1.16). Catalysed by acetyl-CoA acyltransferase: fadI (QR722_06205), fadA (QR722_17300).
- 3,4-Dihydroxybenzoate => 4-Carboxy-2-hydroxymuconate semialdehyde. 3,4-Dihydroxybenzoate + Oxygen <=> 4-Carboxy-2-hydroxymuconate semialdehyde (R01632, EC 1.13.11.8). Catalysed by protocatechuate 4,5-dioxygenase, alpha chain: ligA (QR722_00525); protocatechuate 4,5-dioxygenase, beta chain: QR722_00530.
- Parapyruvate => Pyruvate. Parapyruvate <=> 2 Pyruvate (R00008, EC 4.1.3.17). Catalysed by 4-hydroxy-4-methyl-2-oxoglutarate aldolase: QR722_00505, QR722_02040.
- 4-Hydroxybenzoate <=> 3,4-Dihydroxybenzoate. 4-Hydroxybenzoate + Oxygen + NADPH + H+ <=> 3,4-Dihydroxybenzoate + NADP+ + H2O (R01298, EC 1.14.13.2). Catalysed by p-hydroxybenzoate 3-monooxygenase: pobA (QR722_00490).
- 3-Hydroxypimeloyl-CoA => 3-Oxopimeloyl-CoA. 3-Hydroxypimeloyl-CoA + NAD+ <=> 3-Oxopimeloyl-CoA + NADH + H+ (R05305, EC 1.1.1.35). Catalysed by 3-hydroxyacyl-CoA dehydrogenase / enoyl-CoA hydratase / 3-hydroxybutyryl-CoA epimerase: fadJ (QR722_06210), QR722_06345; 3-hydroxyacyl-CoA dehydrogenase / enoyl-CoA hydratase / 3-hydroxybutyryl-CoA epimerase / enoyl-CoA isomerase: fadB (QR722_17295); 3-hydroxyacyl-CoA dehydrogenase: QR722_06810.
- 3-Oxopimeloyl-CoA => Glutaryl-CoA. 3-Oxopimeloyl-CoA + CoA <=> Glutaryl-CoA + Acetyl-CoA (R05586, EC 2.3.1.16). Catalysed by acetyl-CoA acyltransferase: fadI, fadA.
- Glutaryl-CoA => Crotonoyl-CoA. Glutaryl-CoA + Electron-transferring flavoprotein <=> Crotonoyl-CoA + Reduced electron-transferring flavoprotein + CO2 (R02488, EC 1.3.8.6). Catalysed by glutaryl-CoA dehydrogenase: QR722_01800.
- Crotonoyl-CoA => (S)-3-Hydroxybutanoyl-CoA. (S)-3-Hydroxybutanoyl-CoA <=> Crotonoyl-CoA + H2O (R03026, EC 4.2.1.17). Catalysed by 3-hydroxyacyl-CoA dehydrogenase / enoyl-CoA hydratase / 3-hydroxybutyryl-CoA epimerase: fadJ, QR722_06345; 3-hydroxyacyl-CoA dehydrogenase / enoyl-CoA hydratase / 3-hydroxybutyryl-CoA epimerase / enoyl-CoA isomerase: fadB.
- Acetoacetyl-CoA => Acetyl-CoA. 2 Acetyl-CoA <=> CoA + Acetoacetyl-CoA (R00238, EC 2.3.1.16, 2.3.1.9). Catalysed by acetyl-CoA C-acetyltransferase: QR722_04540, QR722_06340, QR722_06815; acetyl-CoA acyltransferase: fadI, fadA.
- Glutaconyl-1-CoA => Crotonoyl-CoA. Glutaconyl-1-CoA <=> Crotonoyl-CoA + CO2 (R03028, EC 1.3.8.6, 7.2.4.5). Catalysed by carboxybiotin decarboxylase: QR722_13640.
- 2-Hydroxy-2-hydropyrone-4,6-dicarboxylate => 2-Pyrone-4,6-dicarboxylate. 2-Hydroxy-2-hydropyrone-4,6-dicarboxylate + NAD+ <=> 2-Pyrone-4,6-dicarboxylate + NADH + H+ (R04278, EC 1.1.1.312). Catalysed by 2-hydroxy-4-carboxymuconate semialdehyde hemiacetal dehydrogenase: QR722_00535.
- 2-Pyrone-4,6-dicarboxylate => (1E)-4-Oxobut-1-ene-1,2,4-tricarboxylate. 2-Pyrone-4,6-dicarboxylate + H2O <=> (1E)-4-Oxobut-1-ene-1,2,4-tricarboxylate (R04277, EC 3.1.1.57). Catalysed by 2-pyrone-4,6-dicarboxylate lactonase: QR722_00520.
- (1E)-4-Oxobut-1-ene-1,2,4-tricarboxylate => 4-Carboxy-4-hydroxy-2-oxoadipate. 4-Carboxy-4-hydroxy-2-oxoadipate <=> (1E)-4-Oxobut-1-ene-1,2,4-tricarboxylate + H2O (R04478, EC 4.2.1.83). Catalysed by 4-oxalmesaconate hydratase: QR722_00515.
- 4-Carboxy-4-hydroxy-2-oxoadipate <=> Oxaloacetate + Pyruvate (R00350, EC 4.1.3.17). Catalysed by 4-hydroxy-4-methyl-2-oxoglutarate aldolase: QR722_00505, QR722_02040.
- (1E)-4-Oxobut-1-ene-1,2,4-tricarboxylate <=> (1E,3E)-4-Hydroxybuta-1,3-diene-1,2,4-tricarboxylate (R07839, EC 5.3.2.8). Catalysed by 4-oxalomesaconate tautomerase: QR722_00510.
- 2-Hydroxy-2-hydropyrone-4,6-dicarboxylate => 2-Pyrone-4,6-dicarboxylate. 2-Hydroxy-2-hydropyrone-4,6-dicarboxylate + NADP+ <=> 2-Pyrone-4,6-dicarboxylate + NADPH + H+ (R04279, EC 1.1.1.312). Catalysed by 2-hydroxy-4-carboxymuconate semialdehyde hemiacetal dehydrogenase: QR722_00535.
